A KEGG organism pathway
Organism: Caenibius tardaugens (Prokaryotes > Bacteria > Alphaproteobacteria > Caenibius)
The steps and any description are KEGG's general ones. This genome's genes are matched to them by orthology.

[Reactions]
L-Tyrosine => L-Tyrosyl-tRNA(Tyr). ATP + L-Tyrosine + tRNA(Tyr) <=> AMP + Diphosphate + L-Tyrosyl-tRNA(Tyr) (R02918, EC 6.1.1.1). Catalysed by tyrosyl-tRNA synthetase: EGO55_19220.
L-Alanine => L-Alanyl-tRNA. ATP + L-Alanine + tRNA(Ala) <=> AMP + Diphosphate + L-Alanyl-tRNA (R03038, EC 6.1.1.7). Catalysed by alanyl-tRNA synthetase: EGO55_01655.
L-Arginine => L-Arginyl-tRNA(Arg). ATP + L-Arginine + tRNA(Arg) <=> AMP + Diphosphate + L-Arginyl-tRNA(Arg) (R03646, EC 6.1.1.19). Catalysed by arginyl-tRNA synthetase: EGO55_13055.
L-Asparaginyl-tRNA(Asn) => L-Aspartyl-tRNA(Asn). L-Asparaginyl-tRNA(Asn) + L-Glutamate + Orthophosphate + ADP <=> L-Aspartyl-tRNA(Asn) + L-Glutamine + ATP + H2O (R04212, EC 6.3.5.6). Catalysed by aspartyl-tRNA(Asn)/glutamyl-tRNA(Gln) amidotransferase subunit A: gatA (EGO55_12950); aspartyl-tRNA(Asn)/glutamyl-tRNA(Gln) amidotransferase subunit B: EGO55_12955; aspartyl-tRNA(Asn)/glutamyl-tRNA(Gln) amidotransferase subunit C: gatC (EGO55_12945).
L-Cysteine => L-Cysteinyl-tRNA(Cys). ATP + L-Cysteine + tRNA(Cys) <=> AMP + Diphosphate + L-Cysteinyl-tRNA(Cys) (R03650, EC 6.1.1.16). Catalysed by cysteinyl-tRNA synthetase: EGO55_00405.
Glutaminyl-tRNA => L-Glutamyl-tRNA(Gln). Glutaminyl-tRNA + L-Glutamate + Orthophosphate + ADP <=> L-Glutamyl-tRNA(Gln) + L-Glutamine + ATP + H2O (R03905, EC 6.3.5.7). Catalysed by aspartyl-tRNA(Asn)/glutamyl-tRNA(Gln) amidotransferase subunit A: gatA; aspartyl-tRNA(Asn)/glutamyl-tRNA(Gln) amidotransferase subunit B: EGO55_12955; aspartyl-tRNA(Asn)/glutamyl-tRNA(Gln) amidotransferase subunit C: gatC.
Glycine => Glycyl-tRNA(Gly). ATP + Glycine + tRNA(Gly) <=> AMP + Diphosphate + Glycyl-tRNA(Gly) (R03654, EC 6.1.1.14). Catalysed by glycyl-tRNA synthetase alpha chain: EGO55_19160; glycyl-tRNA synthetase beta chain: EGO55_19165.
L-Histidine => L-Histidyl-tRNA(His). ATP + L-Histidine + tRNA(His) <=> AMP + Diphosphate + L-Histidyl-tRNA(His) (R03655, EC 6.1.1.21). Catalysed by histidyl-tRNA synthetase: EGO55_02175.
L-Isoleucine => L-Isoleucyl-tRNA(Ile). ATP + L-Isoleucine + tRNA(Ile) <=> AMP + Diphosphate + L-Isoleucyl-tRNA(Ile) (R03656, EC 6.1.1.5). Catalysed by isoleucyl-tRNA synthetase: EGO55_08210.
L-Leucine => L-Leucyl-tRNA. ATP + L-Leucine + tRNA(Leu) <=> AMP + Diphosphate + L-Leucyl-tRNA (R03657, EC 6.1.1.4). Catalysed by leucyl-tRNA synthetase: EGO55_09505.
L-Lysine => L-Lysyl-tRNA. ATP + L-Lysine + tRNA(Lys) <=> AMP + Diphosphate + L-Lysyl-tRNA (R03658, EC 6.1.1.6). Catalysed by lysyl-tRNA synthetase, class I: EGO55_00315.
L-Methionine => L-Methionyl-tRNA. ATP + L-Methionine + tRNA(Met) <=> AMP + Diphosphate + L-Methionyl-tRNA (R03659, EC 6.1.1.10). Catalysed by methionyl-tRNA synthetase: EGO55_19595.
L-Methionyl-tRNA + 10-Formyltetrahydrofolate <=> Tetrahydrofolate + N-Formylmethionyl-tRNA (R03940, EC 2.1.2.9). Catalysed by methionyl-tRNA formyltransferase: EGO55_00715.
L-Phenylalanine => L-Phenylalanyl-tRNA(Phe). ATP + L-Phenylalanine + tRNA(Phe) <=> AMP + Diphosphate + L-Phenylalanyl-tRNA(Phe) (R03660, EC 6.1.1.20). Catalysed by phenylalanyl-tRNA synthetase alpha chain: EGO55_08015; phenylalanyl-tRNA synthetase beta chain: EGO55_08010.
L-Proline => L-Prolyl-tRNA(Pro). ATP + L-Proline + tRNA(Pro) <=> AMP + Diphosphate + L-Prolyl-tRNA(Pro) (R03661, EC 6.1.1.15). Catalysed by prolyl-tRNA synthetase: EGO55_19380.
L-Serine => L-Seryl-tRNA(Ser). ATP + L-Serine + tRNA(Ser) <=> AMP + Diphosphate + L-Seryl-tRNA(Ser) (R03662, EC 6.1.1.11). Catalysed by seryl-tRNA synthetase: EGO55_12615.
L-Threonine => L-Threonyl-tRNA(Thr). ATP + L-Threonine + tRNA(Thr) <=> AMP + Diphosphate + L-Threonyl-tRNA(Thr) (R03663, EC 6.1.1.3). Catalysed by threonyl-tRNA synthetase: thrS (EGO55_09435).
L-Tryptophan => L-Tryptophanyl-tRNA(Trp). ATP + L-Tryptophan + tRNA(Trp) <=> AMP + Diphosphate + L-Tryptophanyl-tRNA(Trp) (R03664, EC 6.1.1.2). Catalysed by tryptophanyl-tRNA synthetase: trpS (EGO55_11835).
L-Valine => L-Valyl-tRNA(Val). ATP + L-Valine + tRNA(Val) <=> AMP + Diphosphate + L-Valyl-tRNA(Val) (R03665, EC 6.1.1.9). Catalysed by valyl-tRNA synthetase: EGO55_12875.
L-Aspartate => L-Aspartyl-tRNA(Asp). tRNA(Asp) + L-Aspartate + ATP <=> L-Aspartyl-tRNA(Asp) + Diphosphate + AMP (R05577, EC 6.1.1.12). Catalysed by aspartyl-tRNA synthetase: aspS (EGO55_15690).
L-Glutamate => L-Glutamyl-tRNA(Glu). tRNA(Glu) + L-Glutamate + ATP <=> L-Glutamyl-tRNA(Glu) + Diphosphate + AMP (R05578, EC 6.1.1.17). Catalysed by glutamyl-tRNA synthetase: EGO55_15850, EGO55_20015.
L-Serine => L-Seryl-tRNA(Sec). ATP + L-Serine + tRNA(Sec) <=> AMP + Diphosphate + L-Seryl-tRNA(Sec) (R08218, EC 6.1.1.11). Catalysed by seryl-tRNA synthetase: EGO55_12615.

[Other genes on the map]
EGO55_01410: tRNA-Ala [K14218]
EGO55_07780: tRNA-Ala [K14218]
EGO55_07815: tRNA-Ala [K14218]
EGO55_13320: tRNA-Ala [K14218]
EGO55_01940: tRNA-Arg [K14219]
EGO55_08865: tRNA-Arg [K14219]
EGO55_13995: tRNA-Arg [K14219]
EGO55_19920: tRNA-Arg [K14219]
EGO55_16630: tRNA-Asn [K14220]
EGO55_16680: tRNA-Asp [K14221]
EGO55_12115: tRNA-Cys [K14222]
EGO55_01255: tRNA-Gln [K14223]
EGO55_12005: tRNA-Gln [K14223]
EGO55_17775: tRNA-Glu [K14224]
EGO55_17780: tRNA-Glu [K14224]
EGO55_07455: tRNA-Gly [K14225]
EGO55_10015: tRNA-Gly [K14225]
EGO55_19890: tRNA-Gly [K14225]
EGO55_15480: tRNA-His [K14226]
EGO55_07785: tRNA-Ile [K14227]
EGO55_07820: tRNA-Ile [K14227]
EGO55_09385: tRNA-Leu [K14228]
EGO55_10745: tRNA-Leu [K14228]
EGO55_12300: tRNA-Leu [K14228]
EGO55_12750: tRNA-Leu [K14228]
EGO55_16755: tRNA-Leu [K14228]
EGO55_10890: tRNA-Lys [K14229]
EGO55_19070: tRNA-Lys [K14229]
EGO55_07765: tRNA-Met [K14230]
EGO55_07800: tRNA-Met [K14230]
EGO55_15135: tRNA-Met [K14230]
EGO55_15715: tRNA-Met [K14230]
EGO55_00875: tRNA-Phe [K14231]
EGO55_15140: tRNA-Pro [K14232]
EGO55_15180: tRNA-Pro [K14232]
EGO55_16665: tRNA-Pro [K14232]
EGO55_03585: tRNA-Ser [K14233]
EGO55_07950: tRNA-Ser [K14233]
EGO55_14130: tRNA-Ser [K14233]
EGO55_19565: tRNA-Ser [K14233]
EGO55_08180: tRNA-Thr [K14234]
EGO55_12150: tRNA-Thr [K14234]
EGO55_13935: tRNA-Thr [K14234]
EGO55_11140: tRNA-Trp [K14235]
EGO55_15305: tRNA-Tyr [K14236]
EGO55_01630: tRNA-Val [K14237]
EGO55_12655: tRNA-Val [K14237]
EGO55_14785: tRNA-Val [K14237]

The pathway described above: Aminoacyl-tRNA biosynthesis - Caenibius tardaugens
KEGG pathway ntd00970
Class: Genetic Information Processing > Translation
